# Novobiocin biosynthesis - Kosakonia oryzendophytica
KEGG pathway koo00401
Organism: Kosakonia oryzendophytica (Prokaryotes > Bacteria > Enterobacteria > Kosakonia)
Derived from the reference map by orthology, which does not show that the pathway is active here.
Only part of this genome's gene assignments is listed here.
Class: Metabolism > Biosynthesis of other secondary metabolites

Reactions
L-Tyrosine <=> 3-(4-Hydroxyphenyl)pyruvate. L-Tyrosine + 2-Oxoglutarate <=> 3-(4-Hydroxyphenyl)pyruvate + L-Glutamate (R00734, EC 2.6.1.1, 2.6.1.57, 2.6.1.9). Catalysed by aspartate aminotransferase: O9K67_16035; histidinol-phosphate aminotransferase: hisC (O9K67_08760); aromatic-amino-acid transaminase: tyrB (O9K67_22940).
Prephenate => 3-(4-Hydroxyphenyl)pyruvate. Prephenate + NAD+ <=> 3-(4-Hydroxyphenyl)pyruvate + CO2 + NADH + H+ (R01728, EC 1.3.1.12). Catalysed by chorismate mutase / prephenate dehydrogenase: tyrA (O9K67_06265).
